Pathway: Fluorobenzoate degradation - Comamonas sediminis
KEGG pathway csen00364
Organism: Comamonas sediminis (Prokaryotes > Bacteria > Betaproteobacteria > Comamonas)
Derived from the reference map by orthology, which does not show that the pathway is active here.
Class: Metabolism > Xenobiotics biodegradation and metabolism

Reactions:
2-Fluorobenzoate => 2-Fluorocyclohexadiene-cis,cis-1,2-diol-1-carboxylate. 2-Fluorobenzoate + NADH + H+ + Oxygen <=> 2-Fluorocyclohexadiene-cis,cis-1,2-diol-1-carboxylate + NAD+ (R08100, EC 1.14.12.10). Catalysed by benzoate/toluate 1,2-dioxygenase subunit alpha: ACQYWY_00850; benzoate/toluate 1,2-dioxygenase subunit beta: benB (ACQYWY_00845); benzoate/toluate 1,2-dioxygenase reductase component: benC (ACQYWY_00840).
2-Fluorobenzoate => 6-Fluorocyclohexadiene-cis,cis-1,2-diol-1-carboxylate. 2-Fluorobenzoate + NADH + H+ + Oxygen <=> 6-Fluorocyclohexadiene-cis,cis-1,2-diol-1-carboxylate + NAD+ (R08101, EC 1.14.12.10). Catalysed by benzoate/toluate 1,2-dioxygenase subunit alpha: ACQYWY_00850; benzoate/toluate 1,2-dioxygenase subunit beta: benB; benzoate/toluate 1,2-dioxygenase reductase component: benC.
3-Fluorocatechol => 2-Fluoro-cis,cis-muconate. 3-Fluorocatechol + Oxygen <=> 2-Fluoro-cis,cis-muconate (R08114, EC 1.13.11.1). Catalysed by catechol 1,2-dioxygenase: catA (ACQYWY_00855).
5-Fluoromuconolactone => 2-Maleylacetate. 5-Fluoromuconolactone + H2O <=> 2-Maleylacetate + Hydrofluoric acid (R08120, EC 3.1.1.45). Catalysed by carboxymethylenebutenolidase: ACQYWY_12825, ACQYWY_14390.
4-Fluorocatechol => 3-Fluoro-cis,cis-muconate. 4-Fluorocatechol + Oxygen <=> 3-Fluoro-cis,cis-muconate (R08115, EC 1.13.11.1). Catalysed by catechol 1,2-dioxygenase: catA.
3-Fluoro-cis,cis-muconate <=> 4-Fluoromuconolactone (R08116, EC 5.5.1.1). Catalysed by muconate cycloisomerase: ACQYWY_00860.
4-Fluoromuconolactone => 2-Maleylacetate. 4-Fluoromuconolactone + H2O <=> 2-Maleylacetate + Hydrofluoric acid (R08121, EC 3.1.1.45). Catalysed by carboxymethylenebutenolidase: ACQYWY_12825, ACQYWY_14390.
3-Fluorobenzoate => 3-Fluorocyclohexadiene-cis,cis-1,2-diol-1-carboxylate. 3-Fluorobenzoate + NADH + Oxygen + H+ <=> 3-Fluorocyclohexadiene-cis,cis-1,2-diol-1-carboxylate + NAD+ (R08108, EC 1.14.12.10). Catalysed by benzoate/toluate 1,2-dioxygenase subunit alpha: ACQYWY_00850; benzoate/toluate 1,2-dioxygenase subunit beta: benB; benzoate/toluate 1,2-dioxygenase reductase component: benC.
3-Fluorocyclohexadiene-cis,cis-1,2-diol-1-carboxylate => 3-Fluorocatechol. 3-Fluorocyclohexadiene-cis,cis-1,2-diol-1-carboxylate + NAD+ <=> 3-Fluorocatechol + NADH + CO2 + H+ (R08111, EC 1.3.1.25). Catalysed by dihydroxycyclohexadiene carboxylate dehydrogenase: benD (ACQYWY_00835).
3-Fluorobenzoate => 5-Fluorocyclohexadiene-cis,cis-1,2-diol-1-carboxylate. 3-Fluorobenzoate + NADH + H+ + Oxygen <=> 5-Fluorocyclohexadiene-cis,cis-1,2-diol-1-carboxylate + NAD+ (R08109, EC 1.14.12.10). Catalysed by benzoate/toluate 1,2-dioxygenase subunit alpha: ACQYWY_00850; benzoate/toluate 1,2-dioxygenase subunit beta: benB; benzoate/toluate 1,2-dioxygenase reductase component: benC.
5-Fluorocyclohexadiene-cis,cis-1,2-diol-1-carboxylate => 4-Fluorocatechol. 5-Fluorocyclohexadiene-cis,cis-1,2-diol-1-carboxylate + NAD+ <=> 4-Fluorocatechol + NADH + CO2 + H+ (R08112, EC 1.3.1.25). Catalysed by dihydroxycyclohexadiene carboxylate dehydrogenase: benD.
4-Fluorobenzoate => 4-Fluorocyclohexadiene-cis,cis-1,2-diol-1-carboxylate. 4-Fluorobenzoate + NADH + H+ + Oxygen <=> 4-Fluorocyclohexadiene-cis,cis-1,2-diol-1-carboxylate + NAD+ (R08110, EC 1.14.12.10). Catalysed by benzoate/toluate 1,2-dioxygenase subunit alpha: ACQYWY_00850; benzoate/toluate 1,2-dioxygenase subunit beta: benB; benzoate/toluate 1,2-dioxygenase reductase component: benC.
4-Fluorocyclohexadiene-cis,cis-1,2-diol-1-carboxylate => 4-Fluorocatechol. 4-Fluorocyclohexadiene-cis,cis-1,2-diol-1-carboxylate + NAD+ <=> 4-Fluorocatechol + NADH + CO2 + H+ (R08113, EC 1.3.1.25). Catalysed by dihydroxycyclohexadiene carboxylate dehydrogenase: benD.
